# Cell cycle organisation > cytokinesis > cell-plate formation > phragmoplastin (DRP1)

Organism: Triticum aestivum
Source: MapMan bin assignment (PLAZA 5.0)

Genes assigned to this bin (10):
LOC123051973, LOC123067382, LOC123087096, LOC123090865, LOC123095883, LOC123128083, LOC123135131, LOC123144932, LOC123181636, LOC123183008

Identifier: 13.4.2.6
Parent bin: Cell cycle organisation > cytokinesis > cell-plate formation
